Carnitine metabolism in Burkholderia cenocepacia J2315

Class: Amine and polyamine metabolism. Proteins placed by automatic annotation (unreviewed entries).

Member: carnitine 3-dehydrogenase (EC 1.1.1.108). Genes: BCAM2293 (B4EH09)
  carnitine + NAD(+) = 3-dehydrocarnitine + NADH + H(+) [RHEA:19265]
